Organism: Staphylococcus aureus. Proteins placed by automatic annotation (unreviewed entries).

Sub-pathway: (R,R)-butane-2,3-diol from pyruvate
Step 2 of 3: acetolactate decarboxylase (EC 4.1.1.5). Genes: ORF10 (NCTC8317_02159, Q8GAX3)
  (2S)-2-acetolactate + H(+) = (R)-acetoin + CO2 [RHEA:21580]

Pathway: (R,R)-butane-2,3-diol biosynthesis (polyol metabolism) in Staphylococcus aureus.
